# Phytohormone action > signalling peptides > NCRP (non-cysteine-rich-peptide) category > GLV/RGF/CLEL-peptide activity

Organism: Spirodela polyrhiza
Source: MapMan bin assignment (PLAZA 5.0)

Phytohormone action > signalling peptides > NCRP (non-cysteine-rich-peptide) category > GLV/RGF/CLEL-peptide activity > RGF-precursor polypeptide (2):
Spipo12G0015500, Spipo1G0079900

Phytohormone action > signalling peptides > NCRP (non-cysteine-rich-peptide) category > GLV/RGF/CLEL-peptide activity > RGF-peptide receptor (RGFR) (4):
Spipo19G0018000 Spipo12G0020300 Spipo21G0017500 Spipo16G0042300

Identifier: 11.10.1.8
Parent bin: Phytohormone action > signalling peptides > NCRP (non-cysteine-rich-peptide) category
Child terms with annotated genes: Phytohormone action > signalling peptides > NCRP (non-cysteine-rich-peptide) category > GLV/RGF/CLEL-peptide activity > RGF-precursor polypeptide (2); Phytohormone action > signalling peptides > NCRP (non-cysteine-rich-peptide) category > GLV/RGF/CLEL-peptide activity > RGF-peptide receptor (RGFR) (4)
